Histidine metabolism - Aquipluma nitroreducens
KEGG pathway anf00340
Organism: Aquipluma nitroreducens (Prokaryotes > Bacteria > Bacteroidota > Aquipluma)
Genes are placed on KEGG's reference pathway by orthology. The organism may not use every step.
Class: Metabolism > Amino acid metabolism

Histidine biosynthesis, PRPP => histidine (module M00026, complete in this genome):
Step 1: 5-Phospho-alpha-D-ribose 1-diphosphate <=> 1-(5-Phospho-D-ribosyl)-ATP. 1-(5-Phospho-D-ribosyl)-ATP + Diphosphate <=> ATP + 5-Phospho-alpha-D-ribose 1-diphosphate (R01071, EC 2.4.2.17). Catalysed by ATP phosphoribosyltransferase: AQPE_1220.
Step 2: 1-(5-Phospho-D-ribosyl)-ATP => Phosphoribosyl-AMP. 1-(5-Phospho-D-ribosyl)-ATP + H2O <=> Phosphoribosyl-AMP + Diphosphate (R04035, EC 3.6.1.31). Catalysed by phosphoribosyl-AMP cyclohydrolase / phosphoribosyl-ATP pyrophosphohydrolase: AQPE_1205.
Step 3: Phosphoribosyl-AMP => 5-(5-Phospho-D-ribosylaminoformimino)-1-(5-phosphoribosyl)-imidazole-4-carboxamide. Phosphoribosyl-AMP + H2O <=> 5-(5-Phospho-D-ribosylaminoformimino)-1-(5-phosphoribosyl)-imidazole-4-carboxamide (R04037, EC 3.5.4.19). Catalysed by phosphoribosyl-AMP cyclohydrolase / phosphoribosyl-ATP pyrophosphohydrolase: AQPE_1205.
Step 4: 5-(5-Phospho-D-ribosylaminoformimino)-1-(5-phosphoribosyl)-imidazole-4-carboxamide <=> N-(5'-Phospho-D-1'-ribulosylformimino)-5-amino-1-(5''-phospho-D-ribosyl)-4-imidazolecarboxamide (R04640, EC 5.3.1.16). Catalysed by phosphoribosylformimino-5-aminoimidazole carboxamide ribotide isomerase: AQPE_1208.
Step 5: N-(5'-Phospho-D-1'-ribulosylformimino)-5-amino-1-(5''-phospho-D-ribosyl)-4-imidazolecarboxamide => D-erythro-1-(Imidazol-4-yl)glycerol 3-phosphate. N-(5'-Phospho-D-1'-ribulosylformimino)-5-amino-1-(5''-phospho-D-ribosyl)-4-imidazolecarboxamide + L-Glutamine <=> D-erythro-1-(Imidazol-4-yl)glycerol 3-phosphate + 1-(5'-Phosphoribosyl)-5-amino-4-imidazolecarboxamide + L-Glutamate (R04558, EC 4.3.2.10). Catalysed by imidazole glycerol-phosphate synthase subunit HisF: AQPE_1207; imidazole glycerol-phosphate synthase subunit HisH: AQPE_1210.
Step 6: D-erythro-1-(Imidazol-4-yl)glycerol 3-phosphate => 3-(Imidazol-4-yl)-2-oxopropyl phosphate. D-erythro-1-(Imidazol-4-yl)glycerol 3-phosphate <=> 3-(Imidazol-4-yl)-2-oxopropyl phosphate + H2O (R03457, EC 4.2.1.19). Catalysed by imidazoleglycerol-phosphate dehydratase / histidinol-phosphatase: AQPE_1215.
Step 7: 3-(Imidazol-4-yl)-2-oxopropyl phosphate <=> L-Histidinol phosphate. L-Histidinol phosphate + 2-Oxoglutarate <=> 3-(Imidazol-4-yl)-2-oxopropyl phosphate + L-Glutamate (R03243, EC 2.6.1.9). Catalysed by histidinol-phosphate aminotransferase: AQPE_1217.
Step 8: L-Histidinol phosphate => L-Histidinol. L-Histidinol phosphate + H2O <=> L-Histidinol + Orthophosphate (R03013, EC 3.1.3.15). Catalysed by imidazoleglycerol-phosphate dehydratase / histidinol-phosphatase: AQPE_1215; histidinol-phosphatase (PHP family): AQPE_2244.
Step 9: L-Histidinol => L-Histidinal. L-Histidinol + NAD+ <=> L-Histidinal + NADH + H+ (R03012, EC 1.1.1.23). Catalysed by histidinol dehydrogenase: AQPE_1218.
Step 10: L-Histidinal => L-Histidine. L-Histidinal + H2O + NAD+ <=> L-Histidine + NADH + H+ (R01163, EC 1.1.1.23). Catalysed by histidinol dehydrogenase: AQPE_1218.

Histidine degradation, histidine => N-formiminoglutamate => glutamate (module M00045, complete in this genome):
Step 1: L-Histidine => Urocanate. L-Histidine <=> Urocanate + Ammonia (R01168, EC 4.3.1.3). Catalysed by histidine ammonia-lyase: AQPE_1144.
Step 2: Urocanate => 4-Imidazolone-5-propanoate. 4-Imidazolone-5-propanoate <=> Urocanate + H2O (R02914, EC 4.2.1.49). Catalysed by urocanate hydratase: AQPE_3388.
Step 3: 4-Imidazolone-5-propanoate => N-Formimino-L-glutamate. 4-Imidazolone-5-propanoate + H2O <=> N-Formimino-L-glutamate (R02288, EC 3.5.2.7). Catalysed by imidazolonepropionase: AQPE_3841.
Step 4: N-Formimino-L-glutamate => N-Formyl-L-glutamate. Reaction R02286. No gene is listed for this step.
Step 5: N-Formyl-L-glutamate => L-Glutamate. Reaction R00525. No gene is listed for this step.
- Alternative to steps 4-5: N-Formimino-L-glutamate <=> L-Glutamate. 5-Formiminotetrahydrofolate + L-Glutamate <=> Tetrahydrofolate + N-Formimino-L-glutamate (R02287, EC 2.1.2.5). Catalysed by glutamate formiminotransferase / 5-formyltetrahydrofolate cyclo-ligase: AQPE_3842.

Further reactions:
- L-Glutamate + L-Cysteine => gamma-L-Glutamyl-L-cysteine. ATP + L-Glutamate + L-Cysteine <=> ADP + Orthophosphate + gamma-L-Glutamyl-L-cysteine (R00894, EC 6.3.2.2). Catalysed by glutamate---cysteine ligase: AQPE_0970.

Modules complete in this genome:
- Histidine biosynthesis, PRPP => histidine (M00026)
- Histidine degradation, histidine => N-formiminoglutamate => glutamate (M00045)
